Polyprenyl Metabolism in Amantichitinum ursilacus IGB 41
Subsystem of EMBL GEMs Amantichitinum ursilacus IGB 41, a genome-scale metabolic model of Amantichitinum ursilacus IGB 41. It holds 3 reactions and 2 genes.
The model file names no subsystems; reactions are grouped by the subsystem or pathway that their identifiers have in BiGG, VMH, KEGG or MetaCyc, so a group may be only a fragment of its pathway.

reaction | equation | compartment | EC | gene rule | PMID
DPPS: Decaprenyl synthase | Farnesyl diphosphate + 7 Isopentenyl diphosphate → 7 Diphosphate + All trans Decaprenyl diphosphate | cytosol | 2.5.1.91 | WP_083458680.1 | -
UDPDPS: Undecaprenyl-diphosphate synthase | Isopentenyl diphosphate + All trans Decaprenyl diphosphate → Diphosphate + Undecaprenyl diphosphate | cytosol | - | WP_083458680.1 | -
MECDPDH: 2C-methyl-D-erythritol 2,4 cyclodiphosphate dehydratase | 2-C-methyl-D-erythritol 2,4-cyclodiphosphate + H+ → 1-hydroxy-2-methyl-2-(E)-butenyl 4-diphosphate + H2O | cytosol | - | WP_053938270.1 | -